Pyridoxal 5'-phosphate salvage in Nocardioides thalensis

Class: Cofactor metabolism. Proteins placed by automatic annotation (unreviewed entries).

Sub-pathway: pyridoxal 5'-phosphate from pyridoxine 5'-phosphate
Step 1 of 1: pyridoxal 5'-phosphate synthase (EC 1.4.3.5). Genes: pdxH (HNR19_000448, A0A853BV55)
  pyridoxine 5'-phosphate + O2 = pyridoxal 5'-phosphate + H2O2 [RHEA:15149]
  pyridoxamine 5'-phosphate + O2 + H2O = pyridoxal 5'-phosphate + H2O2 + NH4(+) [RHEA:15817]
